One subsystem of AGORA2 Ruminococcus champanellensis 18P13, a genome-scale metabolic model of Ruminococcus champanellensis 18P13, version 2.01: 10 reactions and 7 genes.

1. Amylomaltase (maltotriose), EC 2.4.1.25
   Maltose + maltotriose → D-glucose + Maltotetraose  (cytosol)
   Genes: 213810.4.peg.2121

2. beta-glucosidase (methyl-alpha-D-glucoside), EC 3.2.1.21
   H2O + alpha-Methyl-D-glucoside ⇌ D-glucose + methanol  (cytosol)
   Genes: 213810.4.peg.1821 or 213810.4.peg.916

3. beta-glucosidase, EC 3.2.1.21
   H2O + beta-Methylglucoside ⇌ D-glucose + methanol  (cytosol)
   Genes: 213810.4.peg.1821 or 213810.4.peg.916

4. Amylomaltase (maltotetraose), EC 2.4.1.25
   Maltose + Maltotetraose → D-glucose + maltopentaose  (cytosol)
   Genes: 213810.4.peg.2121

5. Amylomaltase (maltopentaose), EC 2.4.1.25
   Maltose + maltopentaose → D-glucose + Maltohexaose  (cytosol)
   Genes: 213810.4.peg.2121

6. Amylomaltase (maltohexaose), EC 2.4.1.25
   Maltose + Maltohexaose → D-glucose + maltoheptaose  (cytosol)
   Genes: 213810.4.peg.2121

7. 1,4-beta-D-Glucan glucohydrolase, EC 3.2.1.21
   cellobiose + H2O → 2 D-glucose  (cytosol)
   Genes: 213810.4.peg.1821 or 213810.4.peg.916

8. Alpha-Glucosidase, EC 3.2.1.20
   H2O + Maltose → 2 D-glucose  (cytosol)
   Genes: 213810.4.peg.1552

9. Glycogen phosphorylase, EC 2.4.1.1
   Glycogen + H+ + phosphate ⇌ D-Glucose 1-phosphate + glycogen(n-1)  (cytosol)
   Genes: 213810.4.peg.2120 or 213810.4.peg.2216

10. Glycogen synthase ADPGlc, EC 2.4.1.21
   ADP alpha-D-glucoside(2-) + glycogen(n-1) ⇌ ADP + Glycogen  (cytosol)
   Genes: 213810.4.peg.536

Subsystem: Starch and sucrose metabolism